Organism: gamma proteobacterium HdN1, genome GCA_000198515.1 (Gammaproteobacteria); 11 of 11 orthologous groups of one pathway present.

- MurA, UDP-N-acetylglucosamine enolpyruvyl transferase (COG0766; EC 2.5.1.7): HDN1F_05380 (CBL44121.1, 434 aa), HDN1F_06410 (CBL44224.1, 424 aa)
  phosphoenolpyruvate + UDP-N-acetyl-alpha-D-glucosamine = UDP-N-acetyl-3-O-(1-carboxyvinyl)-alpha-D-glucosamine + phosphate
- MurB, UDP-N-acetylmuramate dehydrogenase (COG0812; 1.3.1.98): HDN1F_05390 (CBL44122.1, 310 aa), HDN1F_33180 (CBL46901.1, 338 aa)
  UDP-N-acetyl-alpha-D-muramate + NADP(+) = UDP-N-acetyl-3-O-(1-carboxyvinyl)-alpha-D-glucosamine + NADPH + H(+)
- MurC, UDP-N-acetylmuramate-alanine ligase (COG0773; EC 6.3.2.8): HDN1F_06730 (CBL44256.1, 480 aa), HDN1F_26820 (CBL46265.1, 468 aa)
  UDP-N-acetyl-alpha-D-muramate + L-alanine + ATP = UDP-N-acetyl-alpha-D-muramoyl-L-alanine + ADP + phosphate + H(+)
- MurD, UDP-N-acetylmuramoylalanine-D-glutamate ligase (COG0771; EC 6.3.2.9): HDN1F_06700 (CBL44253.1, 442 aa)
  UDP-N-acetyl-alpha-D-muramoyl-L-alanine + D-glutamate + ATP = UDP-N-acetyl-alpha-D-muramoyl-L-alanyl-D-glutamate + ADP + phosphate + H(+)
- MurE, UDP-N-acetylmuramyl tripeptide synthase (COG0769; EC 6.3.2.13): HDN1F_06680 (CBL44251.1, 974 aa)
  UDP-N-acetyl-alpha-D-muramoyl-L-alanyl-D-glutamate + meso-2,6-diaminopimelate + ATP = UDP-N-acetyl-alpha-D-muramoyl-L-alanyl-gamma-D-glutamyl-meso-2,6-diaminopimelate + ADP + phosphate + H(+)
- MurF, UDP-N-acetylmuramyl pentapeptide synthase (COG0770; EC 6.3.2.10): HDN1F_06680 (CBL44251.1, 974 aa)
  UDP-N-acetyl-alpha-D-muramoyl-L-alanyl-gamma-D-glutamyl-L-lysine + D-alanyl-D-alanine + ATP = UDP-N-acetyl-alpha-D-muramoyl-L-alanyl-gamma-D-glutamyl-L-lysyl-D-alanyl-D-alanine + ADP + phosphate + H(+)
- Rfe, UDP-N-acetylmuramyl pentapeptide phosphotransferase/UDP-N-acetylglucosamine-1-phosphate transferase (COG0472; EC 2.7.8.13): HDN1F_06690 (CBL44252.1, 360 aa), HDN1F_10480 (CBL44631.1, 377 aa)
  UDP-N-acetyl-alpha-D-muramoyl-L-alanyl-gamma-D-glutamyl-L-lysyl-D-alanyl-D-alanine + di-trans,octa-cis-undecaprenyl phosphate = Mur2Ac(oyl-L-Ala-gamma-D-Glu-L-Lys-D-Ala-D-Ala)-di-trans,octa-cis-undecaprenyl diphosphate + UMP
- MurG, UDP-N-acetylglucosamine:LPS N-acetylglucosamine transferase (COG0707; EC 2.4.1.227): HDN1F_06720 (CBL44255.1, 365 aa)
  Mur2Ac(oyl-L-Ala-gamma-D-Glu-L-Lys-D-Ala-D-Ala)-di-trans,octa-cis-undecaprenyl diphosphate + UDP-N-acetyl-alpha-D-glucosamine = beta-D-GlcNAc-(1->4)-Mur2Ac(oyl-L-Ala-gamma-D-Glu-L-Lys-D-Ala-D-Ala)-di-trans,octa-cis-undecaprenyl diphosphate + UDP + H(+)
- MurI, Glutamate racemase (COG0796; EC 5.1.1.3): HDN1F_32020 (CBL46785.1, 276 aa)
  L-glutamate = D-glutamate
- DdlA, D-alanine-D-alanine ligase (COG1181; EC 6.3.2.4): HDN1F_09880 (CBL44571.1, 362 aa), HDN1F_11890 (CBL44772.1, 606 aa)
  2 D-alanine + ATP = D-alanyl-D-alanine + ADP + phosphate + H(+)
- Alr, Alanine racemase (COG0787; EC 5.1.1.1): HDN1F_24020 (CBL45985.1, 362 aa)
  L-alanine = D-alanine

Pathway or system: Mureine biosynthesis.
